Urea degradation in Sulfoacidibacillus thermotolerans

Class: Nitrogen metabolism. Proteins placed by automatic annotation (unreviewed entries).

Sub-pathway: CO(2) and NH(3) from urea (urease route)
Step 1 of 1: urease (EC 3.5.1.5). Genes: ureA (BM613_02035, A0A2U3DC73), ureC (BM613_02030, A0A2U3DC87)
  urea + 2 H2O + H(+) = hydrogencarbonate + 2 NH4(+) [RHEA:20557]
